Organism: Cenchrus purpureus
Source: MapMan bin assignment (PLAZA 5.0)

Genes assigned to this bin (25):
GWHGAORA015998 GWHGAORA023586 GWHGAORA016731 GWHGAORA056496 GWHGAORA035799 GWHGAORA039746 GWHGAORA058978 GWHGAORA013158 GWHGAORA004824 GWHGAORA040920 GWHGAORA058983 GWHGAORA013184 GWHGAORA060723 GWHGAORA035807 GWHGAORA013160 GWHGAORA034017 GWHGAORA025250 GWHGAORA018608 GWHGAORA035806 GWHGAORA013176 GWHGAORA040861 GWHGAORA013175 GWHGAORA013159 GWHGAORA018590 GWHGAORA052019

MapMan bin: Solute transport > channels > MIP family > Nodulin-26-like intrinsic protein (NIP)
Identifier: 24.3.1.1
Parent bin: Solute transport > channels > MIP family
